Organism: Mus musculus

Inferred computationally, by protein orthology, from the curated human pathway; names of forms and residue numbers follow that pathway's proteins.

Steps (the source gives no order):

(1) C-ter TLR7 dimer binds HCQ
HCQ [cytosol] + C-ter TLR7 dimer [endosome membrane] → C-ter TLR7 dimer:HCQ [endosome membrane]
Where:
  HCQ = hydroxychloroquine [Guide to Pharmacology:7198]
  C-ter TLR7 dimer = complex of 2 TLR7(?-1049)
  C-ter TLR7 dimer:HCQ = complex of HCQ, C-ter TLR7 dimer
References, PMID: 24342772, 31283223, 32295814, 20490286, 24855048, 32145363

(2) C-ter TLR7 dimer binds imiquimod
R837 [cytosol] + C-ter TLR7 dimer [endosome membrane] → C-ter TLR7 dimer:imiquimod [endosome membrane]
Where:
  R837 = imiquimod [Guide to Pharmacology:5003]
  C-ter TLR7 dimer:imiquimod = complex of R837, C-ter TLR7 dimer
References, PMID: 10411278, 29152046, 19537370, 27387373

Participating genes (sub-pathways included) (93): Ager, Alpk1, App, Atf1, Atf2, Casp8, Cd14, Chuk, Creb1, Cul1, Dusp3, Dusp4, Dusp6, Dusp7, Ecsit, Fbxw11, Fos, Hmgb1, Ikbkb, Ikbkg, Irak1, Irak2, Irf5, Irf7, Jun, Lrrc14, Ly96, Map2k3, Map2k4, Map2k6, Map2k7, Map3k1, Map3k7, Map3k8, Mapk1, Mapk10, Mapk11, Mapk14, Mapk3, Mapk7, Mapk8, Mapk9, Mapkapk2, Mapkapk3, N4bp1, Nfkb1, Nfkb2, Nfkbia, Nfkbib, Nkiras1, Nkiras2, Nlrc5, Nlrx1, Nod1, Nod2, Peli1, Peli2, Peli3, Ppp2ca, Ppp2cb, Ppp2r1a, Ppp2r1b, Ppp2r5d, Rela, Ripk2, Rps27a, Rps6ka1, Rps6ka2, Rps6ka3, Rps6ka5, S100b, Skp1, Slc15a4, Tab1, Tab2, Tab3, Tasl, Ticam1, Ticam2, Tifa, Tlr4, Tlr7, Tnip2, Traf2, Traf6, Uba52, Ubb, Ubc, Ube2n, Ube2v1, Usp14, Usp18, Vrk3

Name of the pathway: Toll Like Receptor 7/8 (TLR7/8) Cascade
Reactome R-MMU-168181; GO: toll-like receptor signaling pathway (GO:0002224)

Part of: Toll-like Receptor Cascades
Contains the pathways:
- MyD88 dependent cascade initiated on endosome
- SLC15A4:TASL-dependent IRF5 activation

References, PMID: 23123977, 32433612, 12032557, 11812998, 15665823, 14976261, 14976262